# Fructose and mannose metabolism - Crocuta crocuta (spotted hyena)
KEGG pathway ccru00051
Organism: Crocuta crocuta (spotted hyena) (Eukaryotes > Animals > Mammals > Carnivora)
Projected from a reference pathway through KEGG orthologs, so not all of it need apply to this organism.
Only part of this genome's gene assignments is listed here.
Class: Metabolism > Carbohydrate metabolism

[GDP-Man biosynthesis, Man => GDP-Man (module M01015, complete in this genome)]
1. D-Mannose => D-Mannose 6-phosphate. ATP + D-Mannose <=> ADP + D-Mannose 6-phosphate (R01326, EC 2.7.1.1). Catalysed by hexokinase: HK3 (144225957), HK2 (144233386), 144243456, HK1 (144243557).
2. D-Mannose 6-phosphate <=> D-Mannose 1-phosphate (R01818, EC 5.4.2.8). Catalysed by phosphomannomutase: PMM1 (144226543), PMM2 (144239254).
3. D-Mannose 1-phosphate => GDP-mannose. GTP + D-Mannose 1-phosphate <=> Diphosphate + GDP-mannose (R00885, EC 2.7.7.13). Catalysed by mannose-1-phosphate guanylyltransferase: GMPPA (144218667), GMPPB (144242316).

[GDP-L-Fuc biosynthesis, GDP-Man => GDP-L-Fuc (module M01016, complete in this genome)]
1. GDP-mannose => GDP-4-dehydro-6-deoxy-D-mannose. GDP-mannose <=> GDP-4-dehydro-6-deoxy-D-mannose + H2O (R00888, EC 4.2.1.47). Catalysed by GDPmannose 4,6-dehydratase: GMDS (144236331).
2. GDP-4-dehydro-6-deoxy-D-mannose => GDP-L-fucose. GDP-L-fucose + NADP+ <=> GDP-4-dehydro-6-deoxy-D-mannose + NADPH + H+ (R05692, EC 1.1.1.271). Catalysed by GDP-L-fucose synthase: GFUS (144226721).

[Further reactions]
* D-Fructose => D-Fructose 6-phosphate. ATP + D-Fructose <=> ADP + D-Fructose 6-phosphate (R00760, EC 2.7.1.1). Catalysed by hexokinase: HK3, HK2, 144243456, HK1.
* D-Fructose 6-phosphate => D-Fructose 1,6-bisphosphate. ATP + D-Fructose 6-phosphate <=> ADP + D-Fructose 1,6-bisphosphate (R00756, EC 2.7.1.11). Catalysed by 6-phosphofructokinase 1: PFKM (144222704), PFKL (144224448), PFKP (144227024).
* D-Fructose 1,6-bisphosphate => D-Fructose 6-phosphate. D-Fructose 1,6-bisphosphate + H2O <=> D-Fructose 6-phosphate + Orthophosphate (R00762, EC 3.1.3.11). Catalysed by fructose-1,6-bisphosphatase I: FBP1 (144219484), FBP2 (144219488).
* D-Fructose 1,6-bisphosphate <=> D-Glyceraldehyde 3-phosphate. D-Fructose 1,6-bisphosphate <=> Glycerone phosphate + D-Glyceraldehyde 3-phosphate (R01068, EC 4.1.2.13). Catalysed by fructose-bisphosphate aldolase, class I: ALDOC (144219758), ALDOB (144221750), ALDOA (144228556).
* D-Glyceraldehyde 3-phosphate <=> Glycerone phosphate (R01015, EC 5.3.1.1). Catalysed by triosephosphate isomerase (TIM): TPI1 (144227476).
* beta-D-Fructose 2,6-bisphosphate => D-Fructose 6-phosphate. beta-D-Fructose 2,6-bisphosphate + H2O <=> D-Fructose 6-phosphate + Orthophosphate (R00763, EC 3.1.3.46). Catalysed by 6-phosphofructo-2-kinase / fructose-2,6-biphosphatase 3: PFKFB3 (144227012); fructose-2,6-bisphosphatase: TIGAR (144227518); 6-phosphofructo-2-kinase / fructose-2,6-biphosphatase 1: 144229850; 6-phosphofructo-2-kinase / fructose-2,6-biphosphatase 2: PFKFB2 (144240705); 6-phosphofructo-2-kinase / fructose-2,6-biphosphatase 4: PFKFB4 (144242285).
* D-Fructose => D-Fructose 1-phosphate. ATP + D-Fructose <=> ADP + D-Fructose 1-phosphate (R00866, EC 2.7.1.3). Catalysed by ketohexokinase: KHK (144239855).
* D-Fructose 1-phosphate <=> Glycerone phosphate + D-Glyceraldehyde (R02568, EC 4.1.2.13). Catalysed by fructose-bisphosphate aldolase, class I: ALDOC, ALDOB, ALDOA.
* D-Glyceraldehyde => D-Glyceraldehyde 3-phosphate. ATP + D-Glyceraldehyde <=> ADP + D-Glyceraldehyde 3-phosphate (R01059, EC 2.7.1.28). Catalysed by triose/dihydroxyacetone kinase / FAD-AMP lyase (cyclizing): TKFC (144218927).
* beta-D-Fructose 2,6-bisphosphate => beta-D-Fructose 6-phosphate. beta-D-Fructose 2,6-bisphosphate + H2O <=> beta-D-Fructose 6-phosphate + Orthophosphate (R02731, EC 3.1.3.46). Catalysed by 6-phosphofructo-2-kinase / fructose-2,6-biphosphatase 3: PFKFB3; fructose-2,6-bisphosphatase: TIGAR.
* D-Sorbitol <=> D-Fructose. D-Sorbitol + NAD+ <=> D-Fructose + NADH + H+ (R00875, EC 1.1.1.14). Catalysed by L-iditol 2-dehydrogenase: SORD (144231764).
* D-Sorbitol <=> alpha-D-Glucose. D-Sorbitol + NADP+ <=> alpha-D-Glucose + NADPH + H+ (R01787, EC 1.1.1.21). Catalysed by aldehyde reductase: AKR1B1 (144237026).
* L-Fucose 1-phosphate <=> GDP-L-fucose. GTP + L-Fucose 1-phosphate <=> Diphosphate + GDP-L-fucose (R01951, EC 2.7.7.30). Catalysed by fucose-1-phosphate guanylyltransferase: 144243847.
* alpha-L-Fucopyranose <=> beta-L-Fucopyranose (R10764, EC 5.1.3.29). Catalysed by L-fucose mutarotase: FUOM (144230683).

[Modules complete in this genome]
* GDP-L-Fuc biosynthesis, GDP-Man => GDP-L-Fuc (M01016)
* GDP-Man biosynthesis, Man => GDP-Man (M01015)
* GDP-Man biosynthesis, Fru-6P => GDP-Man (M01000)
